MapMan bin: External stimuli response > light > red/far red light > phytochrome photoreceptor (PHY)
Species: Spirodela polyrhiza
Database: MapMan bin assignment (PLAZA 5.0)
Identifier: 26.1.1.1
Parent bin: External stimuli response > light > red/far red light

Genes assigned to this bin (3):
- Spipo2G0079900
- Spipo6G0014200
- Spipo6G0031800
